Coenzyme A biosynthesis in Pusillibacter faecalis

Class: Cofactor biosynthesis. Proteins placed by automatic annotation (unreviewed entries).

Sub-pathway: CoA from (R)-pantothenate
Step 1 of 5: pantothenate kinase (EC 2.7.1.33). Genes: coaX_1 (MM59RIKEN_29690, A0A810QBJ3), coaX_2 (MM59RIKEN_32510, A0A830QR82)
  (R)-pantothenate + ATP = (R)-4'-phosphopantothenate + ADP + H(+) [RHEA:16373]
Step 3 of 5: phosphopantothenoylcysteine decarboxylase (EC 4.1.1.36); phosphopantothenate--cysteine ligase (CTP) (EC 6.3.2.5). Genes: coaBC (MM59RIKEN_29680, A0A810QBM3)
  N-[(R)-4-phosphopantothenoyl]-L-cysteine + H(+) = (R)-4'-phosphopantetheine + CO2 [RHEA:16793]
  (R)-4'-phosphopantothenate + L-cysteine + CTP = N-[(R)-4-phosphopantothenoyl]-L-cysteine + CMP + diphosphate + H(+) [RHEA:19397]
Step 4 of 5: pantetheine-phosphate adenylyltransferase (EC 2.7.7.3). Genes: coaD (MM59RIKEN_04200, A0A810QBY3)
  (R)-4'-phosphopantetheine + ATP + H(+) = 3'-dephospho-CoA + diphosphate [RHEA:19801]
Step 5 of 5: dephospho-CoA kinase (EC 2.7.1.24). Genes: coaE (MM59RIKEN_24290, A0A810QA33)
  3'-dephospho-CoA + ATP = ADP + CoA + H(+) [RHEA:18245]
